Pathway: Pyruvate metabolism - Corvus brachyrhynchos (American crow)
KEGG pathway cbrc00620
Organism: Corvus brachyrhynchos (American crow) (Eukaryotes > Animals > Birds > Passeriformes)
The steps and any description are KEGG's general ones. This genome's genes are matched to them by orthology.
Class: Metabolism > Carbohydrate metabolism

[Pyruvate oxidation, pyruvate => acetyl-CoA (module M00307, complete in this genome)]
1) Pyruvate + Thiamin diphosphate => 2-(alpha-Hydroxyethyl)thiamine diphosphate. Pyruvate + Thiamin diphosphate <=> 2-(alpha-Hydroxyethyl)thiamine diphosphate + CO2 (R00014, EC 1.2.4.1). Catalysed by pyruvate dehydrogenase E1 component subunit alpha: PDHA1 (103611697); pyruvate dehydrogenase E1 component subunit beta: PDHB (103614452).
2) 2-(alpha-Hydroxyethyl)thiamine diphosphate + Enzyme N6-(lipoyl)lysine <=> [Dihydrolipoyllysine-residue acetyltransferase] S-acetyldihydrolipoyllysine + Thiamin diphosphate (R03270, EC 1.2.4.1). Catalysed by pyruvate dehydrogenase E1 component subunit alpha: PDHA1; pyruvate dehydrogenase E1 component subunit beta: PDHB.
3) [Dihydrolipoyllysine-residue acetyltransferase] S-acetyldihydrolipoyllysine <=> Acetyl-CoA + Enzyme N6-(dihydrolipoyl)lysine. Acetyl-CoA + Enzyme N6-(dihydrolipoyl)lysine <=> CoA + [Dihydrolipoyllysine-residue acetyltransferase] S-acetyldihydrolipoyllysine (R02569, EC 2.3.1.12). Catalysed by pyruvate dehydrogenase E2 component (dihydrolipoyllysine-residue acetyltransferase): DLAT (103618596).
- Alternative to steps 1-3: Pyruvate => Acetyl-CoA. Pyruvate + CoA + NAD+ <=> Acetyl-CoA + CO2 + NADH + H+ (R00209, EC 1.2.1.104). Catalysed by pyruvate dehydrogenase E1 component subunit alpha: PDHA1; pyruvate dehydrogenase E1 component subunit beta: PDHB; dihydrolipoyl dehydrogenase: DLD (103623470); pyruvate dehydrogenase E2 component (dihydrolipoyllysine-residue acetyltransferase): DLAT.
4) Enzyme N6-(dihydrolipoyl)lysine <=> Enzyme N6-(lipoyl)lysine. Enzyme N6-(dihydrolipoyl)lysine + NAD+ <=> Enzyme N6-(lipoyl)lysine + NADH + H+ (R07618, EC 1.8.1.4). Catalysed by dihydrolipoyl dehydrogenase: DLD.

[Further reactions]
- (S)-Malate <=> Pyruvate + CO2. (S)-Malate + NADP+ <=> Pyruvate + CO2 + NADPH + H+ (R00216, EC 1.1.1.40). Catalysed by malate dehydrogenase (oxaloacetate-decarboxylating)(NADP+): ME3 (103616709), ME1 (103621422).
- Oxaloacetate <=> (S)-Malate. (S)-Malate + NAD+ <=> Oxaloacetate + NADH + H+ (R00342, EC 1.1.1.37). Catalysed by malate dehydrogenase: MDH1 (103625011); malate dehydrogenase: MDH2 (103621539).
- Phosphoenolpyruvate => Pyruvate. ATP + Pyruvate <=> ADP + Phosphoenolpyruvate (R00200, EC 2.7.1.40). Catalysed by pyruvate kinase: PKM (103613482).
- Acetyl phosphate => Acetate. Acetyl phosphate + H2O <=> Acetate + Orthophosphate (R00317, EC 3.6.1.7). Catalysed by acylphosphatase: ACYP1 (103621040), ACYP2 (103623033).
- Acetyl-CoA => Acetate. Acetyl-CoA + H2O <=> CoA + Acetate (R00227, EC 3.1.2.1). Catalysed by acetyl-CoA hydrolase: ACOT12 (103613260).
- Acetate <=> Acetyl adenylate. ATP + Acetate <=> Diphosphate + Acetyl adenylate (R00316, EC 6.2.1.1). Catalysed by acetyl-CoA synthetase: ACSS2 (103616236), ACSS1 (103617478), 103621027.
- Acetyl adenylate <=> Acetyl-CoA. Acetyl adenylate + CoA <=> AMP + Acetyl-CoA (R00236, EC 6.2.1.1). Catalysed by acetyl-CoA synthetase: ACSS2, ACSS1, 103621027.
- Acetyl-CoA => Acetoacetyl-CoA. 2 Acetyl-CoA <=> CoA + Acetoacetyl-CoA (R00238, EC 2.3.1.9). Catalysed by acetyl-CoA C-acetyltransferase: ACAT1 (103612482), ACAT2 (103619442).
- (S)-Malate <=> Pyruvate. (S)-Malate + NAD+ <=> Pyruvate + CO2 + NADH + H+ (R00214, EC 1.1.1.38). Catalysed by malate dehydrogenase (oxaloacetate-decarboxylating): ME2 (103615655).
- Acetyl-CoA => Malonyl-CoA. ATP + Acetyl-CoA + HCO3- <=> ADP + Orthophosphate + Malonyl-CoA (R00742, EC 6.4.1.2). Catalysed by acetyl-CoA carboxylase / biotin carboxylase 2: ACACB (103616066); acetyl-CoA carboxylase / biotin carboxylase 1: ACACA (103613379).
- (R)-Lactate => Pyruvate. (R)-Lactate + 2 Ferricytochrome c <=> Pyruvate + 2 Ferrocytochrome c + 2 H+ (R00197, EC 1.1.2.4). Catalysed by D-lactate dehydrogenase (cytochrome): LDHD (103620290).
- Phosphoenolpyruvate => Pyruvate. Nucleoside triphosphate + Pyruvate <=> NDP + Phosphoenolpyruvate (R02320, EC 2.7.1.40). Catalysed by pyruvate kinase: PKM.
- Oxaloacetate <=> Phosphoenolpyruvate. GTP + Oxaloacetate <=> GDP + Phosphoenolpyruvate + CO2 (R00431, EC 4.1.1.32). Catalysed by phosphoenolpyruvate carboxykinase (GTP): PCK1 (103616702).
- Oxaloacetate <=> Phosphoenolpyruvate. ITP + Oxaloacetate <=> IDP + Phosphoenolpyruvate + CO2 (R00726, EC 4.1.1.32). Catalysed by phosphoenolpyruvate carboxykinase (GTP): PCK1.
- (S)-Malate <=> Fumarate. (S)-Malate <=> Fumarate + H2O (R01082, EC 4.2.1.2). Catalysed by fumarate hydratase, class II: FH (103619054).
- (S)-Lactate <=> Pyruvate. (S)-Lactate + NAD+ <=> Pyruvate + NADH + H+ (R00703, EC 1.1.1.27). Catalysed by L-lactate dehydrogenase: LDHB (103623367), 103624920.
- Ethanol <=> Acetaldehyde. Ethanol + NADP+ <=> Acetaldehyde + NADPH + H+ (R00746, EC 1.1.1.2). Catalysed by alcohol dehydrogenase (NADP+): AKR1A1 (103621914).
- Acetaldehyde <=> Acetate. Acetaldehyde + NAD+ + H2O <=> Acetate + NADH + H+ (R00710, EC 1.2.1.3). Catalysed by aldehyde dehydrogenase (NAD+): 103613337, 103613414, ALDH2 (103615936); aldehyde dehydrogenase family 9 member A1: ALDH9A1 (103612514); aldehyde dehydrogenase family 7 member A1: ALDH7A1 (103611637).
- Ethanol <=> Acetaldehyde. Ethanol + NAD+ <=> Acetaldehyde + NADH + H+ (R00754, EC 1.1.1.1). Catalysed by S-(hydroxymethyl)glutathione dehydrogenase / alcohol dehydrogenase: 103618309; alcohol dehydrogenase 1/7: 103617310, 103618308.
- (R)-S-Lactoylglutathione => (R)-Lactate. (R)-S-Lactoylglutathione + H2O <=> Glutathione + (R)-Lactate (R01736, EC 3.1.2.6). Catalysed by hydroxyacylglutathione hydrolase: HAGH (103615379).
- (R)-Lactaldehyde <=> Methylglyoxal. (R)-Lactaldehyde + NAD+ <=> Methylglyoxal + NADH + H+ (R02527, EC 1.1.1.79). Catalysed by glyoxylate/hydroxypyruvate reductase: GRHPR (103618990).
- (R)-S-Lactoylglutathione <=> Methylglyoxal. (R)-S-Lactoylglutathione <=> Glutathione + Methylglyoxal (R02530, EC 4.4.1.5). Catalysed by lactoylglutathione lyase: GLO1 (103621094).

[Other genes on the map]
- PDHX (103620908): pyruvate dehydrogenase protein X component, mitochondrial [K13997]

[Modules complete in this genome]
- Pyruvate oxidation, pyruvate => acetyl-CoA (M00307)
